Glycerophospholipid metabolism in Sphingomonas jeddahensis

Class: Membrane lipid metabolism. Proteins placed by automatic annotation (unreviewed entries).

Member: glycerol-3-phosphate dehydrogenase [NAD(P)(+)] (EC 1.1.1.94); glycerol-3-phosphate dehydrogenase (NAD(+)) (EC 1.1.1.8). Genes: gpsA (SPHI_17450, A0A1V2EU59)
  sn-glycerol 3-phosphate + NAD(+) = dihydroxyacetone phosphate + NADH + H(+) [RHEA:11092]
  sn-glycerol 3-phosphate + NADP(+) = dihydroxyacetone phosphate + NADPH + H(+) [RHEA:11096]
